Pathway: Streptomycin biosynthesis - Methanolobus psychrophilus
KEGG pathway mpy00521
Organism: Methanolobus psychrophilus (Prokaryotes > Archaea > Methanobacteriota > Methanolobus)
Genes are placed on KEGG's reference pathway by orthology. The organism may not use every step.
Class: Metabolism > Biosynthesis of other secondary metabolites

Streptomycin is an aminocyclitol-aminoglycoside antibiotic produced by Streptomyces griseus. Streptomycin consists of aminocyclitol (streptidine), 6-deoxyhexose (streptose), and N-methyl-L-glucosamine moieties, which are formed by independent biosynthetic pathways. All of the moieties are derived from D-glucose. The streptidine moiety is synthesized via myo-inositol, which is then oxidized at C-1 and transaminated to give scyllo-inosamine. After phosphorylation, the compound is transamidinated by arginine. The same procedure is repeated at the C-3 position. The streptose moiety is made from D-glucose via a dTDP-glucose pathway. The exact biosynthetic route for the N-methyl-L-glucosamine moiety is unknown, though the biosynthetic gene cluster have been proposed.

## dTDP-L-Rha biosynthesis, Glc-1P => dTDP-L-Rha (module M00793, complete in this genome)
Step 1: D-Glucose 1-phosphate => dTDP-glucose. dTTP + D-Glucose 1-phosphate <=> Diphosphate + dTDP-glucose (R02328, EC 2.7.7.24). Catalysed by glucose-1-phosphate thymidylyltransferase: Mpsy_2375, Mpsy_2402, Mpsy_2690; UDP-N-acetylglucosamine diphosphorylase / glucose-1-phosphate thymidylyltransferase / UDP-N-acetylgalactosamine diphosphorylase / glucosamine-1-phosphate N-acetyltransferase / galactosamine-1-phosphate N-acetyltransferase: Mpsy_2687.
Step 2: dTDP-glucose => dTDP-4-oxo-6-deoxy-D-glucose. dTDP-glucose <=> dTDP-4-oxo-6-deoxy-D-glucose + H2O (R06513, EC 4.2.1.46). Catalysed by dTDP-glucose 4,6-dehydratase: Mpsy_2374, Mpsy_2400.
Step 3: dTDP-4-oxo-6-deoxy-D-glucose <=> dTDP-4-dehydro-beta-L-rhamnose (R06514, EC 5.1.3.13). Catalysed by dTDP-4-dehydrorhamnose 3,5-epimerase: Mpsy_2399.
Step 4: dTDP-4-dehydro-beta-L-rhamnose => dTDP-L-rhamnose. dTDP-L-rhamnose + NADP+ <=> dTDP-4-dehydro-beta-L-rhamnose + NADPH + H+ (R02777, EC 1.1.1.133). Catalysed by dTDP-4-dehydrorhamnose reductase: Mpsy_2401.

## Further reactions
* D-Glucose 1-phosphate <=> D-Glucose 6-phosphate (R08639, EC 5.4.2.2). Catalysed by phosphomannomutase / phosphoglucomutase: Mpsy_2076.
* D-Glucose 6-phosphate <=> 1D-myo-Inositol 3-phosphate (R07324, EC 5.5.1.4). Catalysed by myo-inositol-1-phosphate synthase: Mpsy_2024.
* 1D-myo-Inositol 3-phosphate => myo-Inositol. 1D-myo-Inositol 3-phosphate + H2O <=> myo-Inositol + Orthophosphate (R01187, EC 3.1.3.25). Catalysed by myo-inositol-1(or 4)-monophosphatase: Mpsy_2901.

## Compounds on the reference map, across all species
D-Glucose; D-Glucose 6-phosphate; D-Glucose 1-phosphate; myo-Inositol; Streptomycin; dTDP-4-dehydro-beta-L-rhamnose; 2,4,6/3,5-Pentahydroxycyclohexanone; dTDP-glucose; Streptidine 6-phosphate; Streptomycin 6-phosphate; 1-Amino-1-deoxy-scyllo-inositol; Dihydrostreptomycin 6-phosphate; 1-Amino-1-deoxy-scyllo-inositol 4-phosphate; 1-Guanidino-1-deoxy-scyllo-inositol 4-phosphate; 1D-1-Guanidino-3-amino-1,3-dideoxy-scyllo-inositol; dTDP-L-rhamnose; dTDP-L-dihydrostreptose; 1D-myo-Inositol 3-phosphate; 1-Guanidino-1-deoxy-scyllo-inositol; 1D-1-Guanidino-1-deoxy-3-dehydro-scyllo-inositol; O-(1->4)-alpha-L-Dihydrostreptosyl-streptidine 6-phosphate; NDP-N-methyl-L-glucosamine; N1-Amidinostreptamine 6-phosphate; dTDP-4-oxo-6-deoxy-D-glucose

## Modules complete in this genome
* dTDP-L-Rha biosynthesis, Glc-1P => dTDP-L-Rha (M00793)

## Related pathways
* Polyketide sugar unit biosynthesis
